CTP biosynthesis via de novo pathway in Leptospira terpstrae serovar Hualin str. LT 11-33 = ATCC 700639

Class: Pyrimidine metabolism. Proteins placed by automatic annotation (unreviewed entries).

Sub-pathway: UDP from UMP (UMPK route)
Step 1 of 1: UMP kinase (EC 2.7.4.22). Genes: pyrH (LEP1GSC203_0519, N1VU35)
  UMP + ATP = UDP + ADP [RHEA:24400]

Sub-pathway: CTP from UDP
Step 2 of 2: CTP synthase (glutamine hydrolyzing) (EC 6.3.4.2). Genes: pyrG (LEP1GSC203_1630, N1W113)
  UTP + L-glutamine + ATP + H2O = CTP + L-glutamate + ADP + phosphate + 2 H(+) [RHEA:26426]
  L-glutamine + H2O = L-glutamate + NH4(+) [RHEA:15889]
  UTP + NH4(+) + ATP = CTP + ADP + phosphate + 2 H(+) [RHEA:16597]
